Tricarboxylic acid cycle in Brevirhabdus pacifica

Class: Carbohydrate metabolism. Proteins placed by automatic annotation (unreviewed entries).

Sub-pathway: isocitrate from oxaloacetate
Step 1 of 2: citrate synthase (unknown stereospecificity) (EC 2.3.3.16); citrate (Si)-synthase (EC 2.3.3.1). Genes: BV394_02830 (A0A1U7DFS1)
  oxaloacetate + acetyl-CoA + H2O = citrate + CoA + H(+) [RHEA:16845]
Step 2 of 2: aconitate hydratase (EC 4.2.1.3); 2-methylisocitrate dehydratase (EC 4.2.1.99). Genes: BV394_14310 (A0A1U7DL91)
  citrate = D-threo-isocitrate [RHEA:10336]
  (2S,3R)-3-hydroxybutane-1,2,3-tricarboxylate = 2-methyl-cis-aconitate + H2O [RHEA:17941]

Sub-pathway: succinate from succinyl-CoA (ligase route)
Step 1 of 1: succinate--CoA ligase (ADP-forming) (EC 6.2.1.5); succinate--CoA ligase (GDP-forming) (EC 6.2.1.4). Genes: sucD (BV394_11695, A0A1U7DJZ7)
  succinate + ATP + CoA = succinyl-CoA + ADP + phosphate [RHEA:17661]
  GTP + succinate + CoA = succinyl-CoA + GDP + phosphate [RHEA:22120]
Step 1 of 1: succinate--CoA ligase (ADP-forming) (EC 6.2.1.5); succinate--CoA ligase (GDP-forming) (EC 6.2.1.4); malate--CoA ligase (EC 6.2.1.9). Genes: sucC (BV394_11700, A0A1U7DJW8)
  succinate + ATP + CoA = succinyl-CoA + ADP + phosphate [RHEA:17661]
  GTP + succinate + CoA = succinyl-CoA + GDP + phosphate [RHEA:22120]
  (S)-malate + ATP + CoA = (S)-malyl-CoA + ADP + phosphate [RHEA:26193]

Sub-pathway: fumarate from succinate (eukaryal route)
Step 1 of 1: succinate dehydrogenase (EC 1.3.5.1). Genes: BV394_04560 (A0A1U7DGJ0), BV394_11165 (A0A1U7DJN3), BV394_11175 (A0A1U7DK11)
  a quinone + succinate = fumarate + a quinol [RHEA:40523]

Sub-pathway: (S)-malate from fumarate
Step 1 of 1: fumarate hydratase (EC 4.2.1.2). Genes: fumC (BV394_02675, A0A1U7DFU3)
  (S)-malate = fumarate + H2O [RHEA:12460]

Not placed at a step:
Other members. Genes: BV394_11160 (A0A1U7DJP9), BV394_11660 (A0A1U7DJY2)
